Pyrimidine degradation in Changpingibacter yushuensis JY-X040

Genome GCF_014041995.1 (Actinomycetota); 5 of 7 orthologous groups present.

- SsuD, Pyrimidine monooxygenase RutA (COG2141; EC 1.14.99.46): H2O17_RS01525 (WP_182050025.1, 341 aa), H2O17_RS05220 (WP_220456832.1, 346 aa), H2O17_RS09205 (WP_182049403.1, 412 aa)
- RidA, Enamine deaminase RidA (COG0251; EC 3.5.99.10): H2O17_RS00840 (WP_182049914.1, 154 aa)
- NfnB, Malonic semialdehyde reductase (COG0778; EC 1.1.1.298): H2O17_RS01565 (WP_182050032.1, 198 aa), H2O17_RS02245 (WP_182050143.1, 326 aa), H2O17_RS05625 (WP_223149129.1, 253 aa)
- YdfG, 3-hydroxy acid dehydrogenase (COG4221; 1.1.1.298;EC 1.1.1.381): H2O17_RS02040 (WP_220456804.1, 105 aa), H2O17_RS03325 (WP_182050329.1, 283 aa), H2O17_RS08365 (WP_182049272.1, 263 aa), H2O17_RS11475 (WP_220456810.1, 40 aa)
- UraA, Xanthine/uracil permease (COG2233): H2O17_RS06455 (WP_182048941.1, 635 aa), H2O17_RS10930 (WP_220456867.1, 436 aa)
Not found in this genome: PncA (COG1335), RutF (COG1853)
